KBase model GCF_000224475.1: Inorganic Ion Transport and Metabolism
Organism: halophilic archaeon DL31
7 reactions and 15 genes.
The model file names no subsystems; reactions are grouped by the subsystem or pathway that their identifiers have in BiGG, VMH, KEGG or MetaCyc, so a group may be only a fragment of its pathway.

- H+ [extracellular space] + Nitrite [extracellular space] ⇌ H+ [cytosol] + Nitrite [cytosol]. nitrite transport in via proton symport, reversible, encoded by HALAR_RS02440.
- H2O [cytosol] + ATP [cytosol] + Cd2+ [cytosol] → ADP [cytosol] + Phosphate [cytosol] + H+ [cytosol] + Cd2+ [extracellular space]. Cadmium-translocating P-type ATPase (EC 3.6.3.3, 3.6.3.46, 3.A.3.-.-), encoded by HALAR_RS16715 and HALAR_RS13895 and HALAR_RS10400 and HALAR_RS01715 and HALAR_RS17125 and HALAR_RS16520 and HALAR_RS01720 and HALAR_RS11345 and HALAR_RS17465.
- H2O [cytosol] + ATP [cytosol] + Phosphate [extracellular space] ⇌ ADP [cytosol] + 2 Phosphate [cytosol] + H+ [cytosol]. phosphate-transporting ATPase (EC 3.6.3.27, 3.A.1.7.-, 7.3.2.1), encoded by HALAR_RS05575 and HALAR_RS05560 and HALAR_RS05570 and HALAR_RS05565.
- H2O [cytosol] + ATP [cytosol] + K+ [extracellular space] → ADP [cytosol] + Phosphate [cytosol] + H+ [cytosol] + K+ [cytosol]. K(+)-importing ATPase (EC 3.6.3.10, 3.6.3.12, 7.2.2.d), encoded by HALAR_RS01880.
- H2O [cytosol] + ATP [cytosol] + fe3 [extracellular space] → ADP [cytosol] + Phosphate [cytosol] + H+ [cytosol] + fe3 [cytosol]. ATP phosphohydrolase (ferric-ion-transporting) (EC 3.6.3.30, 7.2.2.e), no gene assigned.
- H2O [cytosol] + ATP [cytosol] + Hg2+ [cytosol] → ADP [cytosol] + Phosphate [cytosol] + H+ [cytosol] + Hg2+ [extracellular space]. Mercury (Hg+2) ABC transporter, encoded by HALAR_RS16715 and HALAR_RS13895 and HALAR_RS10400 and HALAR_RS01715 and HALAR_RS17125 and HALAR_RS16520 and HALAR_RS01720 and HALAR_RS11345 and HALAR_RS17465.
- Sulfate + H+ → 2 O2 + H2S in the cytosol. Hydrogen sulfide oxidation, no gene assigned.